NAD(+) biosynthesis in Blastococcus colisei

Class: Cofactor biosynthesis. Proteins placed by automatic annotation (unreviewed entries).

Sub-pathway: iminoaspartate from L-aspartate (oxidase route)
Step 1 of 1: L-aspartate oxidase (EC 1.4.3.16). Genes: FHU33_3445 (A0A543PIR2)
  L-aspartate + O2 = iminosuccinate + H2O2 [RHEA:25876]

Sub-pathway: nicotinate D-ribonucleotide from nicotinate
Step 1 of 1: nicotinate phosphoribosyltransferase (EC 6.3.4.21). Genes: FHU33_3732 (A0A543PJL0)
  5-phospho-alpha-D-ribose 1-diphosphate + nicotinate + ATP + H2O = nicotinate beta-D-ribonucleotide + ADP + phosphate + diphosphate [RHEA:36163]

Sub-pathway: quinolinate from L-kynurenine
Step 2 of 3: kynureninase (EC 3.7.1.3). Genes: FHU33_2248 (A0A543PFJ4)
  3-hydroxy-L-kynurenine + H2O = 3-hydroxyanthranilate + L-alanine + H(+) [RHEA:25143]
  L-kynurenine + H2O = anthranilate + L-alanine + H(+) [RHEA:16813]

Sub-pathway: quinolinate from iminoaspartate
Step 1 of 1: quinolinate synthase (EC 2.5.1.72). Genes: nadA (FHU33_3444, A0A543PIT3)
  iminosuccinate + dihydroxyacetone phosphate = quinolinate + phosphate + 2 H2O + H(+) [RHEA:25888]

Sub-pathway: nicotinate D-ribonucleotide from quinolinate
Step 1 of 1: nicotinate-nucleotide diphosphorylase (carboxylating) (EC 2.4.2.19). Genes: FHU33_3446 (A0A543PIT4)
  nicotinate beta-D-ribonucleotide + CO2 + diphosphate = quinolinate + 5-phospho-alpha-D-ribose 1-diphosphate + 2 H(+) [RHEA:12733]

Sub-pathway: deamido-NAD(+) from nicotinate D-ribonucleotide
Step 1 of 1: nicotinate-nucleotide adenylyltransferase (EC 2.7.7.18). Genes: nadD (FHU33_3366, A0A543PIL0)
  nicotinate beta-D-ribonucleotide + ATP + H(+) = deamido-NAD(+) + diphosphate [RHEA:22860]

Sub-pathway: NAD(+) from deamido-NAD(+) (L-Gln route)
Step 1 of 1: NAD(+) synthase (glutamine-hydrolyzing) (EC 6.3.5.1). Genes: nadE (FHU33_3024, A0A543PHL8)
  deamido-NAD(+) + L-glutamine + ATP + H2O = L-glutamate + AMP + diphosphate + NAD(+) + H(+) [RHEA:24384]
